Organism: Spirodela polyrhiza
Source: MapMan bin assignment (PLAZA 5.0)

Genes assigned to this bin (1):
- Spipo0G0008000

MapMan bin: RNA processing > organelle machinery > pre-mRNA splicing > plastidial RNA splicing > splicing factor (OTP51)
Identifier: 16.11.4.1.4
Parent bin: RNA processing > organelle machinery > pre-mRNA splicing > plastidial RNA splicing
